Purine salvage in Mariniflexile TRM1-10

Genome GCF_003425985.1 (Bacteroidota); 3 of 5 orthologous groups present.

- DeoD, Purine-nucleoside phosphorylase (COG0813; EC 2.4.2.1): CJ739_RS01800 (WP_117172356.1, 251 aa), CJ739_RS18675 (WP_117178082.1, 232 aa)
- XapA, Purine nucleoside phosphorylase (COG0005; EC 2.4.2.1): CJ739_RS04310 (WP_117172807.1, 270 aa)
- HptA, Hypoxanthine-guanine phosphoribosyltransferase (COG0634; EC 2.4.2.8): CJ739_RS04035 (WP_117172759.1, 369 aa)
Not found in this genome: Apt (COG0503), Hpt1 (COG2236)
